Organism: Kingella oralis ATCC 51147
Category: Metabolic
Propagated by homology from PW000793

## Summary
E. coli is able to utilize L-ascorbate (vitamin C) as the sole source of carbon under anaerobic and aerobic conditions. Ascorbic acid in the cytoplasm is processed through a spontaneous reaction with a hydrogen ion and hydrogen peroxide, producing water, dehydroascorbic acid and ascorbic acid. Dehydroascorbic acid reacts with water spontaneously producing an isomer, dehydroascorbate (bicyclic form). The compound then loses a hydrogen ion resulting in a 2,3-Diketo-L-gulonate which is then reduced through a NADH dependent 2,3 diketo-L-gulonate reductase, releasing a NAD and 3-Dehydro-L-gulonate. 3-Dehydro-L-gulonate is phosphorylated through an ATP mediated L-xylulose/3-keto-L-gulonate kinase resulting in an ADP, hydrogen ion and a 3-Keto-L-gulonate 6 phosphate. L-ascorbate can also be imported and converted to L-ascorbate-6-phosphate by the L-ascorbate PTS transporter. L-ascorbate-6-phosphate reacts with a probable L-ascorbate-6-phosphate lactonase ulaG, resulting in a 3-keto-L-gulonate 6-phosphate. The compound 3-keto-L-gulonate 6-phosphate can then be processed aerobically or anaerobically. Aerobic: 3-keto-L-gulonate 6-phosphate is decarboxylated by a 3-keto-L-gulonate-6-phosphate decarboxylase ulaD, releasing carbon dioxide and L-xylulose-5-phosphate, which is then changed into an isomer by L-ribulose-5-phosphate 3-epimerase ulaE, resulting in L-ribulose 5-phosphate. The product also changes into a different isomer through a L-ribulose-5-phosphate 4-epimerase ulaF resulting in Xylulose 5-phosphate, which is finally used as part of the pentose phosphate pathway. Anaerobic: 3-keto-L-gulonate 6-phosphate is decarboxylated by 3-keto-L-gulonate 6-phosphate decarboxylase sgbH, releasing carbon dioxide and L-xylulose-5-phosphate, which is changed into an isomer by predicted L-xylulose 5-phosphate 3-epimerase, resulting in L-ribulose 5-phosphate. The product again changes into a different isomer through a L-ribulose-5-phosphate 4-epimerase resulting in Xylulose 5-phosphate. Xylulose 5-phosphate then continues as part of the pentose phosphate pathway. Expression of the ula regulon is regulated by the L-ascorbate 6-phosphate-binding repressor UlaR and by cAMP-CRP. Under aerobic conditions, metabolism of L-ascorbate is hindered by the special reactivity and toxicity of this compound in the presence of oxygen.

## Reactions among these elements
1. Hydrogen peroxide + Hydrogen Ion + 2 Ascorbic acid => Dehydroascorbic acid + Ascorbic acid + 2 Water
2. Dehydroascorbic acid => 2,3-Diketo-L-gulonate + Hydrogen Ion
3. Dehydroascorbic acid + Water => dehydroascorbate (bicyclic form)
4. dehydroascorbate (bicyclic form) => Hydrogen Ion + 2,3-Diketo-L-gulonate

## Proteins
UDP-N-acetylglucosamine 1-carboxyvinyltransferase; Uncharacterized protein; Acetyltransferase component of pyruvate dehydrogenase complex

## Genes in the diagram
GCWU000324_01083, GCWU000324_02807, GCWU000324_01475, GCWU000324_03211, murA, GCWU000324_02223, sspB, aceF, GCWU000324_00598, GCWU000324_02879, ptsN, GCWU000324_01627, GCWU000324_02868

## Compounds and other labels in the diagram
2,3-Diketo-L-gulonate; 3-Dehydro-L-gulonate; 3-keto-L-gulonate 6-phosphate; Adenosine diphosphate; Adenosine triphosphate; Ascorbic acid; Carbon dioxide; dehydroascorbate (bicyclic form); Dehydroascorbic acid; Hydrogen Ion; Hydrogen peroxide; L-ascorbate 6-phosphate;  L-ribulose 5-phosphate; L-xylulose -5-phosphate; NAD; NADH; Phosphate; Protein; Water; Xylulose 5-phosphate

Pathway: Ascorbate Metabolism (PW394163)